EMBL GEMs Loktanella rosea DSM 29591: Inorganic Ion Transport and Metabolism
Organism: Loktanella rosea DSM 29591
40 reactions and 27 genes.
The model file names no subsystems; reactions are grouped by the subsystem or pathway that their identifiers have in BiGG, VMH, KEGG or MetaCyc, so a group may be only a fragment of its pathway.

reaction | equation | compartment | EC | gene rule | PMID
Calcium / sodium antiporter (1:1) | Calcium [cytosol] + Sodium [periplasm] ⇌ Sodium [cytosol] + Calcium [periplasm] | several | - | WP_076659801.1 | -
Chloride transport out via proton antiport (2:1) (periplasm) | H+ [cytosol] + 2 Chloride [periplasm] → 2 Chloride [cytosol] + H+ [periplasm] | several | - | - | -
Cobalt (Co+2) ABC transporter (periplasm) | ATP [cytosol] + Co2+ [cytosol] + H2O [cytosol] → ADP [cytosol] + H+ [cytosol] + Phosphate [cytosol] + Co2+ [periplasm] | several | - | WP_076658899.1 | -
Cobalt (Co+2) transport out via proton antiport (periplasm) | Co2+ [cytosol] + H+ [periplasm] → H+ [cytosol] + Co2+ [periplasm] | several | - | WP_076659394.1 | -
FMNH2-dependent monooxygenase | Reduced FMN + Isethionic acid + O2 → FMN + Glycolaldehyde + H+ + H2O + Sulfite | cytosol | 1.14.14.5 | WP_076658045.1 | -
FMNH2-dependent monooxygenase (methanesulfonate) | Reduced FMN + Methanesulfonate + O2 → Formaldehyde + FMN + H+ + H2O + Sulfite | cytosol | 1.14.14.5 | WP_076658045.1 | -
FMNH2-dependent monooxygenase (ethanesulfonate) | Ethanesulfonate + Reduced FMN + O2 → Acetaldehyde + FMN + H+ + H2O + Sulfite | cytosol | - | WP_076658045.1 | -
FMNH2-dependent monooxygenase (butanesulfonate) | Butanesulfonate + Reduced FMN + O2 → Butanal + FMN + H+ + H2O + Sulfite | cytosol | 1.14.14.5 | WP_076658045.1 | -
FMNH2-dependent monooxygenase (sulfoacetate) | Reduced FMN + O2 + Sulfoacetate → FMN + Glyoxylate + H+ + H2O + Sulfite | cytosol | - | WP_076658045.1 | -
Iron (III) transport via ABC system (periplasm to cytoplasm) | ATP [cytosol] + H2O [cytosol] + Fe3+ [periplasm] → ADP [cytosol] + Fe3+ [cytosol] + H+ [cytosol] + Phosphate [cytosol] | several | 3.6.3.30 | WP_076658687.1 and WP_076660913.1 and WP_076660915.1 | -
Fe-enterobactin transport via ABC system (periplasm) | ATP [cytosol] + H2O [cytosol] + Fe-enterobactin [periplasm] → ADP [cytosol] + Fe-enterobactin [cytosol] + H+ [cytosol] + Phosphate [cytosol] | several | 3.6.3.34 | - | -
Enterochelin Esterase (Fe containing) | Fe-enterobactin + 3 H2O → 3 2,3-dihydroxybenzoylserine + Fe3+ + 3 H+ | cytosol | - | - | -
Fe-enterobactin reduction (Fe(III)-unloading) | FADH2 + 2 Fe-enterobactin → 2 Enterochelin + FAD + 2 Fe2+ + 2 H+ | cytosol | - | - | -
Iron (Fe+2) transport out via proton antiport (periplasm) | Fe2+ [cytosol] + H+ [periplasm] → H+ [cytosol] + Fe2+ [periplasm] | several | - | WP_076659394.1 | -
Iron (II) transport via ABC system (periplasm) | ATP [cytosol] + H2O [cytosol] + Fe2+ [periplasm] → ADP [cytosol] + Fe2+ [cytosol] + H+ [cytosol] + Phosphate [cytosol] | several | - | WP_055292761.1 or WP_076660698.1 | -
Enterochelin transport (secretion periplasm) | Enterochelin [periplasm] + H+ [periplasm] → H+ [cytosol] + Enterochelin [extracellular space] | several | - | WP_076659256.1 | -
Mercury (Hg+2) ABC transporter (periplasm) | ATP [cytosol] + H2O [cytosol] + Hg2+ [cytosol] → ADP [cytosol] + H+ [cytosol] + Phosphate [cytosol] + Hg2+ [periplasm] | several | - | WP_076658899.1 | -
Mercury (Hg+2) transport out via proton antiport (periplasm) | Hg2+ [cytosol] + H+ [periplasm] → H+ [cytosol] + Hg2+ [periplasm] | several | - | WP_076659394.1 | -
Magnesium (Mg+2) ABC transporter (ubtake, periplasm) | ATP [cytosol] + H2O [cytosol] + Magnesium [periplasm] → ADP [cytosol] + H+ [cytosol] + Magnesium [cytosol] + Phosphate [cytosol] | several | 3.6.3.2 | WP_076659222.1 | -
Molybdate transport via ABC system (periplasm) | ATP [cytosol] + H2O [cytosol] + Molybdate [periplasm] → ADP [cytosol] + H+ [cytosol] + Molybdate [cytosol] + Phosphate [cytosol] | several | 3.6.3.29 | WP_076661079.1 and WP_076661080.1 and WP_084190890.1 | -
Sodium transport out via proton antiport (cytoplasm to periplasm) | Sodium [cytosol] + H+ [periplasm] → H+ [cytosol] + Sodium [periplasm] | several | - | WP_076658426.1 or WP_076659112.1 or WP_076660741.1 | -
Ammonia reversible transport (periplasm) | Ammonium [periplasm] ⇌ Ammonium [cytosol] | several | - | none (spontaneous) | -
Nickle (Ni+2) ABC transporter (periplasm) | ATP [cytosol] + H2O [cytosol] + Nickel [cytosol] → ADP [cytosol] + H+ [cytosol] + Phosphate [cytosol] + Nickel [periplasm] | several | 3.6.3.24 | WP_076658899.1 | -
Nickle (Ni+2) transport out via proton antiport (periplasm) | Nickel [cytosol] + H+ [periplasm] → H+ [cytosol] + Nickel [periplasm] | several | - | WP_076659394.1 | -
Salmochelin S4 Fe III transport via ABC system periplasm | ATP [cytosol] + H2O [cytosol] + Salmochelin-S4-Fe-III [periplasm] → ADP [cytosol] + H+ [cytosol] + Phosphate [cytosol] + Salmochelin-S4-Fe-III [cytosol] | several | - | - | -
Salmochelin S4 Fe III reduction Fe III unloading | FADH2 + 2 Salmochelin-S4-Fe-III → FAD + 2 Fe2+ + 2 H+ + 2 Salmochelin-S4 | cytosol | - | - | -
Salmochelin S4 transport secretion periplasm | H+ [periplasm] + Salmochelin-S4 [periplasm] → H+ [cytosol] + Salmochelin-S4 [extracellular space] | several | - | - | -
Sulfate transport via ABC system (periplasm) | ATP [cytosol] + H2O [cytosol] + Sulfate [periplasm] → ADP [cytosol] + H+ [cytosol] + Phosphate [cytosol] + Sulfate [cytosol] | several | 3.6.3.25 | WP_076661079.1 and WP_076661080.1 and WP_084190890.1 | -
Cadmium (Cd+2) ABC transporter (periplasm) | ATP [cytosol] + Cadmium [cytosol] + H2O [cytosol] → ADP [cytosol] + H+ [cytosol] + Phosphate [cytosol] + Cadmium [periplasm] | several | 3.6.3.46 | WP_076658899.1 | -
Cadmium (+2) transport in via permease (no H+) | Cadmium [periplasm] → Cadmium [cytosol] | several | - | - | -
Cadmium (Cd+2) transport out via proton antiport (periplasm) | Cadmium [cytosol] + H+ [periplasm] → H+ [cytosol] + Cadmium [periplasm] | several | - | WP_076659394.1 | -
Copper (Cu+2) ABC transporter (periplasm) | ATP [cytosol] + Cu2+ [cytosol] + H2O [cytosol] → ADP [cytosol] + H+ [cytosol] + Phosphate [cytosol] + Cu2+ [periplasm] | several | 3.6.3.4 | WP_076658899.1 | -
Copper transport in via permease (no H+) | Cu2+ [periplasm] → Cu2+ [cytosol] | several | - | - | -
Potassium transport in via proton symport (periplasm) | H+ [periplasm] + Potassium [periplasm] → H+ [cytosol] + Potassium [cytosol] | several | - | WP_076658488.1 or (WP_055292110.1 and WP_076658488.1) | -
Potassium transport out via proton antiport (periplasm) | Potassium [cytosol] + H+ [periplasm] → H+ [cytosol] + Potassium [periplasm] | several | - | WP_076658426.1 or WP_076658908.1 or WP_076659112.1 | -
Manganese (Mn+2) transport out via proton antiport (periplasm) | Mn2+ [cytosol] + H+ [periplasm] → H+ [cytosol] + Mn2+ [periplasm] | several | - | WP_076659394.1 | -
Manganese Mn2 transport via ABC system periplasm | ATP [cytosol] + H2O [cytosol] + Mn2+ [periplasm] → ADP [cytosol] + H+ [cytosol] + Mn2+ [cytosol] + Phosphate [cytosol] | several | 3.6.3.35 | WP_076658744.1 and WP_076658745.1 and WP_076658746.1 and WP_076658747.1 | -
Zinc (Zn+2) ABC transporter, efflux (periplasm) | ATP [cytosol] + H2O [cytosol] + Zinc [cytosol] → ADP [cytosol] + H+ [cytosol] + Phosphate [cytosol] + Zinc [periplasm] | several | 3.6.3.5 | WP_076658899.1 | -
Zinc (Zn+2) transport via ABC system (periplasm) | ATP [cytosol] + H2O [cytosol] + Zinc [periplasm] → ADP [cytosol] + H+ [cytosol] + Phosphate [cytosol] + Zinc [cytosol] | several | 3.6.3.5 | WP_076659150.1 and WP_076659151.1 and WP_076659153.1 | -
Zinc (Zn+2) transport out via proton antiport (periplasm) | Zinc [cytosol] + H+ [periplasm] → H+ [cytosol] + Zinc [periplasm] | several | - | WP_076659394.1 | -